Organism: Superficieibacter HKU1, genome GCF_029319185.1 (Gammaproteobacteria); 9 of 9 orthologous groups of one pathway present.

- NadB, Aspartate oxidase (COG0029; EC 1.4.3.16): P0H77_RS16055 (WP_276158120.1, 539 aa)
- NadA, Quinolinate synthase (COG0379; EC 2.5.1.72): P0H77_RS07780 (WP_276164310.1, 347 aa)
- NadC, Nicotinate-nucleotide pyrophosphorylase (COG0157; EC 2.4.2.19): P0H77_RS04675 (WP_276163792.1, 297 aa)
- PncB, Nicotinate phosphoribosyltransferase (COG1488; EC 6.3.4.21): P0H77_RS02255 (WP_276163416.1, 496 aa), P0H77_RS08755 (WP_276164505.1, 400 aa)
- NadD, Nicotinate mononucleotide adenylyltransferase (COG1057; EC 2.7.7.18): P0H77_RS07340 (WP_276164247.1, 213 aa)
- NadE, NAD+ synthase (COG0171; EC 6.3.1.5): P0H77_RS09915 (WP_276164733.1, 275 aa)
- NadR, Nicotinamide mononucleotide adenylyltransferase (COG1056; EC 2.7.7.1): P0H77_RS04020 (WP_276163674.1, 418 aa), P0H77_RS21110 (WP_276165193.1, 336 aa)
- PncC, Nicotinamide mononucleotide deamidase (COG1546; EC 3.5.1.42): P0H77_RS16610 (WP_276158294.1, 183 aa), P0H77_RS16775 (WP_276158436.1, 165 aa)
- NadR3, Ribosylnicotinamide kinase (COG3172; EC 2.7.1.22): P0H77_RS04020 (WP_276163674.1, 418 aa), P0H77_RS21110 (WP_276165193.1, 336 aa)

Pathway or system: NAD biosynthesis.
